L-arabinose degradation via L-ribulose in Flavimobilis marinus

Class: Carbohydrate degradation. Proteins placed by automatic annotation (unreviewed entries).

Sub-pathway: D-xylulose 5-phosphate from L-arabinose (bacterial route)
Step 1 of 3: L-arabinose isomerase (EC 5.3.1.4). Genes: araA (SAMN04488035_0226, A0A1I2CQN5)
  beta-L-arabinopyranose = L-ribulose [RHEA:14821]
Step 2 of 3: ribulokinase (EC 2.7.1.16). Genes: araB (SAMN04488035_0224, A0A1I2CQE3)
  L-ribulose + ATP = L-ribulose 5-phosphate + ADP + H(+) [RHEA:22072]
  D-ribulose + ATP = D-ribulose 5-phosphate + ADP + H(+) [RHEA:17601]
